Guanine degradation in Gigaspora margarita

Class: Purine metabolism. Proteins placed by automatic annotation (unreviewed entries).

Sub-pathway: xanthine from guanine
Step 1 of 1: guanine deaminase (EC 3.5.4.3). Genes: F8M41_001130 (A0A8H4AZ33)
  guanine + H2O + H(+) = xanthine + NH4(+) [RHEA:14665]
